# Pyruvate metabolism - Microbacterium galbinum
KEGG pathway mgab00620
Organism: Microbacterium galbinum (Prokaryotes > Bacteria > Actinomycetota > Microbacterium)
The steps and any description are KEGG's general ones. This genome's genes are matched to them by orthology.
Only part of this genome's gene assignments is listed here.
Class: Metabolism > Carbohydrate metabolism

## Pyruvate oxidation, pyruvate => acetyl-CoA (module M00307, complete in this genome)
Step 1: Pyruvate + Thiamin diphosphate => 2-(alpha-Hydroxyethyl)thiamine diphosphate. Pyruvate + Thiamin diphosphate <=> 2-(alpha-Hydroxyethyl)thiamine diphosphate + CO2 (R00014, EC 1.2.4.1). Catalysed by pyruvate dehydrogenase E1 component: aceE (KV396_15595).
Step 2: 2-(alpha-Hydroxyethyl)thiamine diphosphate + Enzyme N6-(lipoyl)lysine <=> [Dihydrolipoyllysine-residue acetyltransferase] S-acetyldihydrolipoyllysine + Thiamin diphosphate (R03270, EC 1.2.4.1). Catalysed by pyruvate dehydrogenase E1 component: aceE.
Step 3: [Dihydrolipoyllysine-residue acetyltransferase] S-acetyldihydrolipoyllysine <=> Acetyl-CoA + Enzyme N6-(dihydrolipoyl)lysine. Acetyl-CoA + Enzyme N6-(dihydrolipoyl)lysine <=> CoA + [Dihydrolipoyllysine-residue acetyltransferase] S-acetyldihydrolipoyllysine (R02569, EC 2.3.1.12). Catalysed by pyruvate dehydrogenase E2 component (dihydrolipoyllysine-residue acetyltransferase): sucB (KV396_15265).
  Alternative to steps 1-3: Pyruvate => Acetyl-CoA. Pyruvate + CoA + NAD+ <=> Acetyl-CoA + CO2 + NADH + H+ (R00209, EC 1.2.1.104). Catalysed by pyruvate dehydrogenase E1 component: aceE; dihydrolipoyl dehydrogenase: lpdA (KV396_00070), lpdA (KV396_15260); pyruvate dehydrogenase E2 component (dihydrolipoyllysine-residue acetyltransferase): sucB.
Step 4: Enzyme N6-(dihydrolipoyl)lysine <=> Enzyme N6-(lipoyl)lysine. Enzyme N6-(dihydrolipoyl)lysine + NAD+ <=> Enzyme N6-(lipoyl)lysine + NADH + H+ (R07618, EC 1.8.1.4). Catalysed by dihydrolipoyl dehydrogenase: lpdA.

## Phosphate acetyltransferase-acetate kinase pathway, acetyl-CoA => acetate (module M00579, complete in this genome)
Step 1: Acetyl-CoA <=> Acetyl phosphate. Acetyl-CoA + Orthophosphate <=> CoA + Acetyl phosphate (R00230, EC 2.3.1.8). Catalysed by phosphate acetyltransferase: pta (KV396_02350).
Step 2: Acetyl phosphate <=> Acetate. ATP + Acetate <=> ADP + Acetyl phosphate (R00315, EC 2.7.2.1). Catalysed by acetate kinase: KV396_02345.

## CAM (Crassulacean acid metabolism), dark (module M00168, complete in this genome)
Step 1: Phosphoenolpyruvate + CO2 => Oxaloacetate. Orthophosphate + Oxaloacetate <=> H2O + Phosphoenolpyruvate + CO2 (R00345, EC 4.1.1.31). Catalysed by phosphoenolpyruvate carboxylase: KV396_11520.
Step 2: Oxaloacetate <=> (S)-Malate. (S)-Malate + NAD+ <=> Oxaloacetate + NADH + H+ (R00342, EC 1.1.1.37). Catalysed by malate dehydrogenase: KV396_09210.

## Further reactions
  Phosphoenolpyruvate => Pyruvate. ATP + Pyruvate <=> ADP + Phosphoenolpyruvate (R00200, EC 2.7.1.40). Catalysed by pyruvate kinase: pyk (KV396_14540).
  Acetate <=> Acetyl adenylate. ATP + Acetate <=> Diphosphate + Acetyl adenylate (R00316, EC 6.2.1.1). Catalysed by acetyl-CoA synthetase: acs (KV396_02245), KV396_05885.
  Acetyl adenylate <=> Acetyl-CoA. Acetyl adenylate + CoA <=> AMP + Acetyl-CoA (R00236, EC 6.2.1.1). Catalysed by acetyl-CoA synthetase: acs, KV396_05885.
  Acetyl-CoA => Acetoacetyl-CoA. 2 Acetyl-CoA <=> CoA + Acetoacetyl-CoA (R00238, EC 2.3.1.9). Catalysed by acetyl-CoA C-acetyltransferase: KV396_13460.
  Acetyl-CoA => (S)-Malate. (S)-Malate + CoA <=> Acetyl-CoA + H2O + Glyoxylate (R00472, EC 2.3.3.9). Catalysed by malate synthase: aceB (KV396_02620).
  Pyruvate => Oxaloacetate. ATP + Pyruvate + HCO3- <=> ADP + Orthophosphate + Oxaloacetate (R00344, EC 6.4.1.1). Catalysed by pyruvate carboxylase: KV396_00040.
  Pyruvate => Acetate. Pyruvate + Ubiquinone + H2O <=> Acetate + Ubiquinol + CO2 (R03145, EC 1.2.5.1). Catalysed by pyruvate dehydrogenase (quinone): poxB (KV396_02565).
  Acetyl-CoA => Malonyl-CoA. ATP + Acetyl-CoA + HCO3- <=> ADP + Orthophosphate + Malonyl-CoA (R00742, EC 6.4.1.2). Catalysed by acetyl-CoA/propionyl-CoA/long-chain acyl-CoA carboxylase, biotin carboxylase, biotin carboxyl carrier protein: KV396_01010.
  Acetyl-CoA => alpha-Isopropylmalate. alpha-Isopropylmalate + CoA <=> Acetyl-CoA + 3-Methyl-2-oxobutanoic acid + H2O (R01213, EC 2.3.3.13). Catalysed by 2-isopropylmalate synthase: leuA (KV396_15905).
  Phosphoenolpyruvate => Pyruvate. Nucleoside triphosphate + Pyruvate <=> NDP + Phosphoenolpyruvate (R02320, EC 2.7.1.40). Catalysed by pyruvate kinase: pyk.
  Oxaloacetate <=> Phosphoenolpyruvate. GTP + Oxaloacetate <=> GDP + Phosphoenolpyruvate + CO2 (R00431, EC 4.1.1.32). Catalysed by phosphoenolpyruvate carboxykinase (GTP): KV396_11395.
  Oxaloacetate <=> Phosphoenolpyruvate. ITP + Oxaloacetate <=> IDP + Phosphoenolpyruvate + CO2 (R00726, EC 4.1.1.32). Catalysed by phosphoenolpyruvate carboxykinase (GTP): KV396_11395.
  (S)-Malate <=> Fumarate. (S)-Malate <=> Fumarate + H2O (R01082, EC 4.2.1.2). Catalysed by fumarate hydratase, class II: KV396_11690.
  (S)-Malate <=> Oxaloacetate. (S)-Malate + FAD <=> Oxaloacetate + FADH2 (R01257, EC 1.1.5.4). Catalysed by malate dehydrogenase (quinone): KV396_02305.
  (S)-Lactate => Pyruvate. (S)-Lactate + 2 Ferricytochrome c <=> Pyruvate + 2 Ferrocytochrome c + 2 H+ (R00196, EC 1.1.2.3). Catalysed by L-lactate dehydrogenase (cytochrome): KV396_02290.
  (S)-Lactate <=> Pyruvate. (S)-Lactate + NAD+ <=> Pyruvate + NADH + H+ (R00703, EC 1.1.1.27). Catalysed by L-lactate dehydrogenase: KV396_15395.
  Ethanol <=> Acetaldehyde. Ethanol + NADP+ <=> Acetaldehyde + NADPH + H+ (R00746, EC 1.1.1.2). Catalysed by alcohol dehydrogenase (NADP+): KV396_09025.
  Acetaldehyde <=> Acetate. Acetaldehyde + NAD+ + H2O <=> Acetate + NADH + H+ (R00710, EC 1.2.1.3). Catalysed by aldehyde dehydrogenase (NAD+): KV396_16390.
  Ethanol <=> Acetaldehyde. Ethanol + NAD+ <=> Acetaldehyde + NADH + H+ (R00754, EC 1.1.1.1). Catalysed by alcohol dehydrogenase, propanol-preferring: KV396_03835.

## Modules complete in this genome
  Phosphate acetyltransferase-acetate kinase pathway, acetyl-CoA => acetate (M00579)
  CAM (Crassulacean acid metabolism), dark (M00168)
  Pyruvate oxidation, pyruvate => acetyl-CoA (M00307)
